L-proline degradation

Organism: Chromochloris zofingiensis
Source: CzofingiensisCyc enzyme list, placed on PMN pathways by enzyme name (computationally predicted pathway/genome database)

Reaction steps:
1. an electron-transfer quinone + L-proline [in] => an electron-transfer quinol + H+ [in] + (S)-1-pyrroline-5-carboxylate [in] (EC 1.5.5.2; RXN-14903; location: inner membrane (sensu Gram-negative Bacteria))
   enzyme: proline dehydrogenase, encoded by Cz05g12130
2. H+ + H2O + (S)-1-pyrroline-5-carboxylate <=> L-glutamate 5-semialdehyde (SPONTPRO-RXN; spontaneous)
3. L-glutamate 5-semialdehyde + H2O + NAD+ => L-glutamate + NADH + 2 H+ (EC 1.2.1.88; RXN-14116)
   enzyme: 1-pyrroline-5-carboxylate dehydrogenase, encoded by Cz05g18170

Genes (2): Cz05g12130, Cz05g18170

Identifier: PROUT-PWY
Synonyms: L-proline utilization
Pathway class: L-proline Degradation
Evidence in the reference record: experimental

Summary (from the reference record of this pathway):
Like in other organisms, proline degradation in plants is catalyzed by sequential actions of two enzymes, proline dehydrogenase 1 and 1-pyrroline-5-carboxylate dehydrogenase. The cofactor of the former is unknown, whereas 1-pyrroline-5-carboxylate dehydrogenase uses both NAD+ and NADP+ as a cofactor, with a preference for NAD+. Both enzymes are localized in the mitochondria [PMID 12223682].
